Phosphatidylglycerol biosynthesis in Moschus moschiferus

Class: Phospholipid metabolism. Proteins placed by automatic annotation (unreviewed entries).

Sub-pathway: phosphatidylglycerol from CDP-diacylglycerol
Step 1 of 2: CDP-diacylglycerol--glycerol-3-phosphate 1-phosphatidyltransferase (EC 2.7.8.5). Genes: PGS1 (A0A8C6FZT2)
  a CDP-1,2-diacyl-sn-glycerol + sn-glycerol 3-phosphate = a 1,2-diacyl-sn-glycero-3-phospho-(1'-sn-glycero-3'-phosphate) + CMP + H(+) [RHEA:12593]
